Lipid metabolism > lipid degradation > phospholipase activities > phospholipase A1 activities > phospholipase A1 (PC-PLA1)
Carpinus fangiana, MapMan bin assignment (PLAZA 5.0)

Identifier: 5.7.2.1.1
Parent bin: Lipid metabolism > lipid degradation > phospholipase activities > phospholipase A1 activities

Genes assigned to this bin (20):
Cfa000254, Cfa000585, Cfa000586, Cfa000588, Cfa000881, Cfa000883, Cfa000884, Cfa002329, Cfa005752, Cfa006791, Cfa008562, Cfa011067, Cfa011068, Cfa012610, Cfa012678, Cfa013037, Cfa013219, Cfa019964, Cfa021363, Cfa021364
